A KEGG organism pathway
Organism: Natronomonas pharaonis (Prokaryotes > Archaea > Methanobacteriota > Natronomonas)
Projected from a reference pathway through KEGG orthologs, so not all of it need apply to this organism.

## Reaction sequence 1 (genes listed for only part of it)
Step 1: Acetyl-CoA <=> Acetoacetyl-CoA. 2 Acetyl-CoA <=> CoA + Acetoacetyl-CoA (R00238, EC 2.3.1.9). Catalysed by acetyl-CoA C-acetyltransferase: acaB8 (NP_2214A), acaB1 (NP_2606A), acaB3 (NP_3420A), acaB4 (NP_3438A), acaB7 (NP_3650A).
Step 2: Acetoacetyl-CoA + Acetyl-CoA => (S)-3-Hydroxy-3-methylglutaryl-CoA. (S)-3-Hydroxy-3-methylglutaryl-CoA + CoA <=> Acetyl-CoA + H2O + Acetoacetyl-CoA (R01978, EC 2.3.3.10). Catalysed by hydroxymethylglutaryl-CoA synthase: NP_2608A, hmgB (NP_4836A).
Step 3: (S)-3-Hydroxy-3-methylglutaryl-CoA => (R)-Mevalonate. (R)-Mevalonate + CoA + 2 NADP+ <=> (S)-3-Hydroxy-3-methylglutaryl-CoA + 2 NADPH + 2 H+ (R02082, EC 1.1.1.34). Catalysed by hydroxymethylglutaryl-CoA reductase (NADPH): hmgA1 (NP_2422A).
Step 4: (R)-Mevalonate => (R)-5-Phosphomevalonate. ATP + (R)-Mevalonate <=> ADP + (R)-5-Phosphomevalonate (R02245, EC 2.7.1.36). Catalysed by mevalonate kinase: mvk (NP_2850A).
Step 5: (R)-5-Phosphomevalonate => trans-Anhydromevalonate 5-phosphate. Reaction R12894. No gene is listed for this step.
Step 6: trans-Anhydromevalonate 5-phosphate => Isopentenyl phosphate. Reaction R12895. No gene is listed for this step.
- Alternative to steps 5-6: (R)-5-Phosphomevalonate => Isopentenyl phosphate. (R)-5-Phosphomevalonate + ATP <=> Isopentenyl phosphate + ADP + Orthophosphate + CO2 (R10561, EC 4.1.1.99). Catalysed by phosphomevalonate decarboxylase: mvaD (NP_1580A).
Step 7: From the product of step 3: (R)-Mevalonate => (R)-Mevalonate 3-phosphate. Reaction R10779. No gene is listed for this step.
Step 8: (R)-Mevalonate 3-phosphate => (R)-Mevalonate 3,5-bisphosphate. Reaction R10780. No gene is listed for this step.
Step 9: (R)-Mevalonate 3,5-bisphosphate => Isopentenyl phosphate. Reaction R10781. No gene is listed for this step.
Step 10: Isopentenyl phosphate => Isopentenyl diphosphate. ATP + Isopentenyl phosphate <=> ADP + Isopentenyl diphosphate (R10093, EC 2.7.4.26). Catalysed by isopentenyl phosphate kinase: NP_2852A.
Step 11: Isopentenyl diphosphate <=> Dimethylallyl diphosphate (R01123, EC 5.3.3.2). Catalysed by isopentenyl-diphosphate Delta-isomerase: idiB (NP_0360A), idiA (NP_4826A).

## Reaction sequence 2
Step 1: Dimethylallyl diphosphate + Isopentenyl diphosphate => Geranyl diphosphate. Dimethylallyl diphosphate + Isopentenyl diphosphate <=> Diphosphate + Geranyl diphosphate (R01658, EC 2.5.1.1). Catalysed by geranylgeranyl diphosphate synthase, type I: idsA2 (NP_0604A), idsA3 (NP_3696A), idsA1 (NP_4556A).
Step 2: Geranyl diphosphate + Isopentenyl diphosphate => trans,trans-Farnesyl diphosphate. Geranyl diphosphate + Isopentenyl diphosphate <=> Diphosphate + trans,trans-Farnesyl diphosphate (R02003, EC 2.5.1.10). Catalysed by geranylgeranyl diphosphate synthase, type I: idsA2, idsA3, idsA1.
Step 3: trans,trans-Farnesyl diphosphate + Isopentenyl diphosphate => Geranylgeranyl diphosphate. trans,trans-Farnesyl diphosphate + Isopentenyl diphosphate <=> Diphosphate + Geranylgeranyl diphosphate (R02061, EC 2.5.1.29). Catalysed by geranylgeranyl diphosphate synthase, type I: idsA2, idsA3, idsA1.

## Further reactions
- trans,trans-Farnesyl diphosphate => di-trans,poly-cis-Undecaprenyl diphosphate. trans,trans-Farnesyl diphosphate + 8 Isopentenyl diphosphate <=> di-trans,poly-cis-Undecaprenyl diphosphate + 8 Diphosphate (R06447, EC 2.5.1.31). Catalysed by undecaprenyl diphosphate synthase: uppS2 (NP_4544A).
- Geranylgeranyl diphosphate => tritrans,heptacis-Undecaprenyl diphosphate. Geranylgeranyl diphosphate + 7 Isopentenyl diphosphate <=> 7 Diphosphate + tritrans,heptacis-Undecaprenyl diphosphate (R09730, EC 2.5.1.89). Catalysed by tritrans,polycis-undecaprenyl-diphosphate synthase [geranylgeranyl-diphosphate specific]: uppS1 (NP_4550A).

The pathway described above: Terpenoid backbone biosynthesis - Natronomonas pharaonis
KEGG pathway nph00900
Class: Metabolism > Metabolism of terpenoids and polyketides

## Modules complete in this genome
- C10-C20 isoprenoid biosynthesis, bacteria (M00364)
- C10-C20 isoprenoid biosynthesis, archaea (M00365)
- C5 isoprenoid biosynthesis, mevalonate pathway, archaea (M00849)
